Organism: Metarhizium brunneum. Proteins placed by automatic annotation (unreviewed entries).

Sub-pathway: succinate from succinyl-CoA (ligase route)
Step 1 of 1: succinate--CoA ligase (ADP-forming) (EC 6.2.1.5). Genes: tca-8 (G6M90_00g045240, A0A7D5UWA2), tca-9_0 (G6M90_00g072520, A0A7D5V1N8)
  succinate + ATP + CoA = succinyl-CoA + ADP + phosphate [RHEA:17661]

Sub-pathway: fumarate from succinate (eukaryal route)
Step 1 of 1: succinate dehydrogenase (EC 1.3.5.1). Genes: SDH2 (G6M90_00g085790, A0A7D5V1T7), G6M90_00g012030 (A0A7D5YSC1)
  a quinone + succinate = fumarate + a quinol [RHEA:40523]

Not placed at a step:
Other members. Genes: G6M90_00g111210 (A0A7D5V407), G6M90_00g111290 (A0A7D5Z6F4)

Pathway: tricarboxylic acid cycle (carbohydrate metabolism) in Metarhizium brunneum.
